MapMan bin: Solute transport > carrier-mediated transport > MOP superfamily > MATE family
Species: Lupinus albus
Database: MapMan bin assignment (PLAZA 5.0)
Identifier: 24.2.4.1
Parent bin: Solute transport > carrier-mediated transport > MOP superfamily
Child terms with annotated genes: Solute transport > carrier-mediated transport > MOP superfamily > MATE family > metabolite transporter (DTX) (48); Solute transport > carrier-mediated transport > MOP superfamily > MATE family > metabolite transporter (EDS5) (2); Solute transport > carrier-mediated transport > MOP superfamily > MATE family > metal-citrate complex transporter (FRD) (10)

Solute transport > carrier-mediated transport > MOP superfamily > MATE family > metabolite transporter (DTX) (48):
- Lalb_Chr02g0145621
- Lalb_Chr02g0145591
- Lalb_Chr17g0335991
- Lalb_Chr07g0190461
- Lalb_Chr10g0102801
- Lalb_Chr19g0135801
- Lalb_Chr22g0352531
- Lalb_Chr11g0069231
- Lalb_Chr19g0129831
- Lalb_Chr09g0333781
- Lalb_Chr14g0371921
- Lalb_Chr16g0381851
- Lalb_Chr15g0086011
- Lalb_Chr05g0216521
- Lalb_Chr10g0091471
- Lalb_Chr08g0242271
- Lalb_Chr09g0324581
- Lalb_Chr05g0216531
- Lalb_Chr09g0330611
- Lalb_Chr05g0223261
- Lalb_Chr14g0375801
- Lalb_Chr14g0375781
- Lalb_Chr06g0165721
- Lalb_Chr03g0035791
- Lalb_Chr21g0308651
- Lalb_Chr13g0303511
- Lalb_Chr18g0052551
- Lalb_Chr22g0358371
- Lalb_Chr24g0393171
- Lalb_Chr14g0370821
- Lalb_Chr01g0009111
- Lalb_Chr25g0286281
- Lalb_Chr09g0333191
- Lalb_Chr01g0009941
- Lalb_Chr14g0370811
- Lalb_Chr24g0397991
- Lalb_Chr03g0034251
- Lalb_Chr04g0257691
- Lalb_Chr02g0145611
- Lalb_Chr21g0305201
- Lalb_Chr14g0368991
- Lalb_Chr08g0242741
- Lalb_Chr02g0156391
- Lalb_Chr03g0035801
- Lalb_Chr01g0009031
- Lalb_Chr21g0317321
- Lalb_Chr06g0160991
- Lalb_Chr09g0321181

Solute transport > carrier-mediated transport > MOP superfamily > MATE family > metabolite transporter (EDS5) (2):
Lalb_Chr01g0002211 Lalb_Chr19g0138911

Solute transport > carrier-mediated transport > MOP superfamily > MATE family > metal-citrate complex transporter (FRD) (10):
- Lalb_Chr02g0156391
- Lalb_Chr03g0034071
- Lalb_Chr10g0095301
- Lalb_Chr14g0372101
- Lalb_Chr19g0124211
- Lalb_Chr20g0108021
- Lalb_Chr24g0397101
- Lalb_Chr25g0283071
- Lalb_Chr25g0283081
- Lalb_Chr25g0283091
